A KEGG organism pathway
Organism: Terriglobus saanensis (Prokaryotes > Bacteria > Acidobacteriota > Terriglobus)
The steps and any description are KEGG's general ones. This genome's genes are matched to them by orthology.

## Reaction sequence 1 (genes listed for only part of it)
1) Sulfur-carrier protein => Adenylyl-[sulfur-carrier protein]. Reaction R07459. No gene is listed for this step.
2) Adenylyl-[sulfur-carrier protein] => Thiocarboxy-[sulfur-carrier protein]. Reaction R07461. No gene is listed for this step.
3) New starting compound: Glycine => Iminoglycine. Glycine + Oxygen <=> Iminoglycine + Hydrogen peroxide (R07463, EC 1.4.3.19). Catalysed by glycine oxidase: AciPR4_2992.
4) 1-Deoxy-D-xylulose 5-phosphate + Iminoglycine + Thiocarboxy-[sulfur-carrier protein] => 2-[(2R,5Z)-2-Carboxy-4-methylthiazol-5(2H)-ylidene]ethyl phosphate. 1-Deoxy-D-xylulose 5-phosphate + Iminoglycine + Thiocarboxy-[sulfur-carrier protein] <=> 2-[(2R,5Z)-2-Carboxy-4-methylthiazol-5(2H)-ylidene]ethyl phosphate + Sulfur-carrier protein + 2 H2O (R10247, EC 2.8.1.10). Catalysed by thiazole synthase: AciPR4_2470.
5) 2-[(2R,5Z)-2-Carboxy-4-methylthiazol-5(2H)-ylidene]ethyl phosphate => 2-(2-Carboxy-4-methylthiazol-5-yl)ethyl phosphate. Reaction R09977. No gene is listed for this step.
6) New starting compound: Aminoimidazole ribotide => 4-Amino-2-methyl-5-(phosphooxymethyl)pyrimidine. Aminoimidazole ribotide + S-Adenosyl-L-methionine <=> 4-Amino-2-methyl-5-(phosphooxymethyl)pyrimidine + 5'-Deoxyadenosine + L-Methionine + Formate + CO (R03472, EC 4.1.99.17). Catalysed by phosphomethylpyrimidine synthase: AciPR4_1764.
7) 4-Amino-2-methyl-5-(phosphooxymethyl)pyrimidine => 4-Amino-5-hydroxymethyl-2-methylpyrimidine diphosphate. ATP + 4-Amino-2-methyl-5-(phosphooxymethyl)pyrimidine <=> ADP + 4-Amino-5-hydroxymethyl-2-methylpyrimidine diphosphate (R04509, EC 2.7.4.7). Catalysed by hydroxymethylpyrimidine/phosphomethylpyrimidine kinase: AciPR4_1946.
8) 4-Amino-5-hydroxymethyl-2-methylpyrimidine diphosphate + 2-(2-Carboxy-4-methylthiazol-5-yl)ethyl phosphate => Thiamin monophosphate. 4-Amino-5-hydroxymethyl-2-methylpyrimidine diphosphate + 2-(2-Carboxy-4-methylthiazol-5-yl)ethyl phosphate <=> Thiamin monophosphate + Diphosphate + CO2 (R10712, EC 2.5.1.3). Catalysed by thiamine-phosphate pyrophosphorylase: AciPR4_2038.
9) Thiamin monophosphate => Thiamin diphosphate. ATP + Thiamin monophosphate <=> ADP + Thiamin diphosphate (R00617, EC 2.7.4.16). Catalysed by thiamine-monophosphate kinase: AciPR4_3457.

## Reaction sequence 2 (genes listed for only part of it)
1) 5-(2-Hydroxyethyl)-4-methylthiazole => 4-Methyl-5-(2-phosphooxyethyl)thiazole. Reaction R04448. No gene is listed for this step.
2) New starting compound: 4-Amino-5-hydroxymethyl-2-methylpyrimidine => 4-Amino-2-methyl-5-(phosphooxymethyl)pyrimidine. ATP + 4-Amino-5-hydroxymethyl-2-methylpyrimidine <=> ADP + 4-Amino-2-methyl-5-(phosphooxymethyl)pyrimidine (R03471, EC 2.7.1.49). Catalysed by hydroxymethylpyrimidine/phosphomethylpyrimidine kinase: AciPR4_1946.
3) 4-Amino-2-methyl-5-(phosphooxymethyl)pyrimidine => 4-Amino-5-hydroxymethyl-2-methylpyrimidine diphosphate. Reaction R04509 (AciPR4_1946), as in step 7 of reaction sequence 1.
4) 4-Amino-5-hydroxymethyl-2-methylpyrimidine diphosphate + 4-Methyl-5-(2-phosphooxyethyl)thiazole => Thiamin monophosphate. 4-Amino-5-hydroxymethyl-2-methylpyrimidine diphosphate + 4-Methyl-5-(2-phosphooxyethyl)thiazole <=> Diphosphate + Thiamin monophosphate (R03223, EC 2.5.1.3). Catalysed by thiamine-phosphate pyrophosphorylase: AciPR4_2038.

## Further reactions
  Thiamin diphosphate => Thiamin triphosphate. Thiamin diphosphate + ADP <=> Thiamin triphosphate + AMP (R11319, EC 2.7.4.3). Catalysed by adenylate kinase: AciPR4_3215.
  D-Glyceraldehyde 3-phosphate + Pyruvate => 1-Deoxy-D-xylulose 5-phosphate. Pyruvate + D-Glyceraldehyde 3-phosphate <=> 1-Deoxy-D-xylulose 5-phosphate + CO2 (R05636, EC 2.2.1.7). Catalysed by 1-deoxy-D-xylulose-5-phosphate synthase: AciPR4_1151.
  [Enzyme]-cysteine + L-Cysteine => [Enzyme]-S-sulfanylcysteine. [Enzyme]-cysteine + L-Cysteine <=> [Enzyme]-S-sulfanylcysteine + L-Alanine (R07460, EC 2.8.1.7). Catalysed by cysteine desulfurase: AciPR4_0132, AciPR4_3006.

This pathway is Thiamine metabolism - Terriglobus saanensis.
KEGG pathway tsa00730
Class: Metabolism > Metabolism of cofactors and vitamins
